L-methionine biosynthesis via de novo pathway in Psophia crepitans

Class: Amino-acid biosynthesis. Proteins placed by automatic annotation (unreviewed entries).

Sub-pathway: L-methionine from L-homocysteine (MetH route)
Step 1 of 1: methionine synthase (EC 2.1.1.13). Genes: Mtr_0 (PSOCRE_R02245, A0A7K9XS78)
  (6S)-5-methyl-5,6,7,8-tetrahydrofolate + L-homocysteine = (6S)-5,6,7,8-tetrahydrofolate + L-methionine [RHEA:11172]

Not placed at a step:
Other members. Genes: Bhmt (PSOCRE_R07300, A0A7K9XIT1)
